A KEGG organism pathway
Organism: Pongo abelii (Sumatran orangutan) (Eukaryotes > Animals > Mammals > Primates)
Derived from the reference map by orthology, which does not show that the pathway is active here.

## Interactions and regulation (reference wiring, genes placed by orthology)
  Key: -> activation, -| inhibition, => induced expression, =| repressed expression, --- binding, -+- dissociation, ..> indirect effect, -/- lost interaction, ... state change.
  Retinoate/9-cis-Retinoic acid -/- the complex of RXRB/RXRG + RARB
  BCL2 -| BAX
  TP53 -/- CDKN1A; GADD45G/GADD45B/GADD45A; BAX; BAK1/100460189 [BAK]; DDB2; POLK
  CYCS group (CYCS, 100462404 [CYC], 112128551 [CYC], 100445149 [CYC], 112128607 [CYC], 112130824 [CYC], 112132396 [CYC], 112133797 [CYC], 112134675 [CYC], 112134685 [CYC], 112134371 [CYC], 112134960 [CYC], 112135506 [CYC]) -/- CASP9
  CASP9 -/- CASP3
  APAF1 -/- CASP9
  E2F1/E2F2/E2F3 -+- RB1
  the complex of MAX + MYC => the complex of CDK4/CDK6 + CCND1; CKS1B/CKS2
  the complex of MAX + MYC -| ZBTB17
  ZBTB17 => CDKN2B
  CDKN2B -| the complex of CDK4/CDK6 + CCND1
  the complex of CDK4/CDK6 + CCND1 phosphorylates RB1
  CKS1B/CKS2 -> SKP2
  SKP2 -| CDKN1B
  CDKN1B -| the complex of CCNE2/CCNE1 + CDK2
  the complex of CCNE2/CCNE1 + CDK2 phosphorylates RB1
  LAMC1 group (LAMC1, LAMB1, LAMA1, LAMA2, FN1, COL4A6, COL4A5, COL4A1, COL4A2, COL4A4, COL4A3, LAMA3, LAMA5, LAMB2, LAMB3, LAMB4, LAMC2, LAMC3) -> the complex of ITGB1 + ITGA2B group (ITGA2B, ITGA3, ITGA6, ITGAV)
  the complex of ITGB1 + ITGA2B group -> PTK2
  PTK2 -> PIK3CB group (PIK3CB, PIK3CA, PIK3CD, PIK3R3, PIK3R1, PIK3R2)
  PIK3CB group is linked to AKT2/AKT3/AKT1 via Phosphatidylinositol-3,4,5-trisphosphate
  AKT2/AKT3/AKT1 -> CHUK/IKBKB/IKBKG (phosphorylation)
  CHUK/IKBKB/IKBKG phosphorylates NFKBIA
  NFKBIA -+- NFKB1/RELA
  NFKB1/RELA => CCND1; BIRC2 group (BIRC2, BIRC3, XIAP, BIRC7, 100937717 [XIAP]); BCL2L1; TRAF1 group (TRAF1, TRAF2, TRAF3, TRAF6, TRAF4, TRAF5); PTGS2; NOS2
  PTEN -/- Phosphatidylinositol-3,4,5-trisphosphate

## Genes
  FHIT (100460961): bis(5'-adenosyl)-triphosphatase [K01522; EC 3.6.1.29]
  RARB (100439439): retinoic acid receptor beta isoform X3 [K08528]
  RXRB (100460920): retinoic acid receptor RXR-beta isoform X2 [K08525]
  RXRG (100171682): retinoic acid receptor RXR-gamma [K08526]
  TP53 (100435218): cellular tumor antigen p53 [K04451]
  CDKN1A (100453682): cyclin-dependent kinase inhibitor 1 isoform X2 [K06625]
  GADD45G (100436665): growth arrest and DNA damage-inducible protein GADD45 gamma [K04402]
  GADD45B (100452809): growth arrest and DNA damage-inducible protein GADD45 beta [K04402]
  GADD45A (100456437): growth arrest and DNA damage-inducible protein GADD45 alpha [K04402]
  BAX (100450682): apoptosis regulator BAX isoform X2 [K02159]
  100460189: Bcl-2 homologous antagonist/killer [K14021]
  BAK1 (100432001): bcl-2 homologous antagonist/killer isoform X1 [K14021]
  DDB2 (100454099): DNA damage-binding protein 2 isoform X2 [K10140]
  POLK (100443121): DNA polymerase kappa [K03511; EC 2.7.7.7]
  BCL2 (100938429): apoptosis regulator Bcl-2 [K02161]
  CYCS (100171479): cytochrome c [K08738]
  100462404: cytochrome c [K08738]
  112128551: cytochrome c [K08738]
  100445149: cytochrome c [K08738]
  112128607: cytochrome c-like [K08738]
  112130824: cytochrome c [K08738]
  112132396: cytochrome c [K08738]
  112133797: cytochrome c-like [K08738]
  112134675: cytochrome c [K08738]
  112134685: cytochrome c [K08738]
  112134371: cytochrome c [K08738]
  112134960: cytochrome c [K08738]
  112135506: cytochrome c [K08738]
  APAF1 (100459074): apoptotic protease-activating factor 1 [K02084]
  CASP9 (100460459): caspase-9 isoform X1 [K04399; EC 3.4.22.62]
  CASP3 (100435491): caspase-3 [K02187; EC 3.4.22.56]
  MYC (100456735): myc proto-oncogene protein [K04377]
  MAX (100436950): protein max isoform X4 [K04453]
  ZBTB17 (100454123): zinc finger and BTB domain-containing protein 17 isoform X1 [K10500]
  CDKN2B (100459175): cyclin-dependent kinase 4 inhibitor B [K04685]
  CDK4 (100443314): cyclin-dependent kinase 4 [K02089; EC 2.7.11.22]
  CDK6 (100454924): cyclin-dependent kinase 6 [K02091; EC 2.7.11.22]
  CCND1 (100171625): G1/S-specific cyclin-D1 [K04503]
  CKS1B (100454367): cyclin-dependent kinases regulatory subunit 1 [K02219]
  CKS2 (100462374): cyclin-dependent kinases regulatory subunit 2 [K02219]
  SKP2 (100432371): S-phase kinase-associated protein 2 isoform X1 [K03875]
  CDKN1B (100449905): cyclin-dependent kinase inhibitor 1B [K06624]
  CDK2 (100446748): cyclin-dependent kinase 2 isoform X1 [K02206; EC 2.7.11.22]
  CCNE2 (100438282): G1/S-specific cyclin-E2 isoform X1 [K06626]
  CCNE1 (100461587): G1/S-specific cyclin-E1 isoform X1 [K06626]
  RB1 (100462155): retinoblastoma-associated protein isoform X1 [K06618]
  E2F1 (100435851): transcription factor E2F1 [K06620, K17454]
  E2F2 (100458002): transcription factor E2F2 isoform X1 [K09389]
  E2F3 (100448297): transcription factor E2F3 isoform X1 [K06620]
  COL4A6 (100457450): collagen alpha-6(IV) chain isoform X2 [K06237]
  COL4A5 (100457807): collagen alpha-5(IV) chain isoform X1 [K06237]
  COL4A1 (100444160): collagen alpha-1(IV) chain [K06237]
  COL4A2 (100444523): collagen alpha-2(IV) chain isoform X1 [K06237]
  COL4A4 (100443710): collagen alpha-4(IV) chain isoform X2 [K06237]
  COL4A3 (100444077): collagen alpha-3(IV) chain isoform X1 [K06237]
  LAMA1 (100438698): laminin subunit alpha-1 isoform X2 [K05637]
  LAMA2 (100458901): laminin subunit alpha-2 isoform X1 [K05637]
  LAMA3 (100439539): laminin subunit alpha-3 isoform X1 [K06240]
  LAMA5 (100456580): laminin subunit alpha-5 isoform X1 [K06240]
  LAMB1 (100458670): laminin subunit beta-1 [K05636]
  LAMB2 (100441641): laminin subunit beta-2 isoform X1 [K06243]
  LAMB3 (100434204): laminin subunit beta-3 [K06244]
  LAMB4 (100461994): laminin subunit beta-4 isoform X1 [K06245]
  LAMC1 (100446999): laminin subunit gamma-1 [K05635]
  LAMC2 (100446634): laminin subunit gamma-2 [K06246]
  LAMC3 (100441462): laminin subunit gamma-3 [K06247]
  FN1 (100449704): fibronectin isoform X1 [K05717]
  ITGA2B (100452800): integrin alpha-IIb [K06476]
  ITGA3 (100459915): integrin alpha-3 [K06482]
  ITGA6 (100442478): integrin alpha-6 isoform X1 [K06485]
  ITGAV (100451792): integrin alpha-V isoform X1 [K06487]
  ITGB1 (100172223): integrin beta-1 precursor [K05719]
  PTK2 (100447959): focal adhesion kinase 1 isoform X4 [K05725; EC 2.7.10.2]
  PIK3CB (100432846): phosphatidylinositol 4,5-bisphosphate 3-kinase catalytic subunit beta isoform isoform X1 [K00922; EC 2.7.1.153]
  PIK3CA (100453779): phosphatidylinositol 4,5-bisphosphate 3-kinase catalytic subunit alpha isoform [K00922; EC 2.7.1.153]
  PIK3CD (103889133): phosphatidylinositol 4,5-bisphosphate 3-kinase catalytic subunit delta isoform isoform X1 [K00922; EC 2.7.1.153]
  PIK3R3 (100174298): phosphatidylinositol 3-kinase regulatory subunit gamma [K02649]
  PIK3R1 (100173589): phosphatidylinositol 3-kinase regulatory subunit alpha [K02649]
  PIK3R2 (100437617): phosphatidylinositol 3-kinase regulatory subunit beta [K02649]
  PTEN (100171828): phosphatidylinositol 3,4,5-trisphosphate 3-phosphatase and dual-specificity protein phosphatase PTEN [K01110; EC 3.1.3.16, 3.1.3.48, 3.1.3.67]
  AKT2 (100454279): RAC-beta serine/threonine-protein kinase isoform X3 [K04456; EC 2.7.11.1]
  AKT3 (100448114): RAC-gamma serine/threonine-protein kinase isoform X1 [K04456; EC 2.7.11.1]
  AKT1 (100442100): RAC-alpha serine/threonine-protein kinase isoform X2 [K04456; EC 2.7.11.1]
  CHUK (100174735): inhibitor of nuclear factor kappa-B kinase subunit alpha [K04467; EC 2.7.11.10]
  IKBKB (100440586): inhibitor of nuclear factor kappa-B kinase subunit beta isoform X5 [K07209; EC 2.7.11.10]
  IKBKG (100449496): NF-kappa-B essential modulator isoform X1 [K07210]
  NFKBIA (100459445): NF-kappa-B inhibitor alpha [K04734]
  NFKB1 (100461595): nuclear factor NF-kappa-B p105 subunit isoform X3 [K02580]
  RELA (100456049): transcription factor p65 isoform X1 [K04735]
  BIRC2 (100457858): baculoviral IAP repeat-containing protein 2 isoform X2 [K16060]
  BIRC3 (100457249): baculoviral IAP repeat-containing protein 3 [K16060]
  XIAP (100449741): E3 ubiquitin-protein ligase XIAP isoform X1 [K04725; EC 2.3.2.27]
  BIRC7 (100432733): baculoviral IAP repeat-containing protein 7 isoform X2 [K16061]
  100937717: LOW QUALITY PROTEIN: E3 ubiquitin-protein ligase XIAP [K04725, K16061; EC 2.3.2.27]
  BCL2L1 (100453051): bcl-2-like protein 1 [K04570]
  TRAF1 (100172676): TNF receptor-associated factor 1 [K03172]
  TRAF2 (100458089): TNF receptor-associated factor 2 [K03173; EC 2.3.2.27]
  TRAF3 (100460079): TNF receptor-associated factor 3 isoform X1 [K03174]
  TRAF4 (100431446): TNF receptor-associated factor 4 [K09848]
  TRAF5 (100453867): TNF receptor-associated factor 5 isoform X2 [K09849]
  TRAF6 (100449432): TNF receptor-associated factor 6 [K03175; EC 2.3.2.27]
  PTGS2 (100436566): prostaglandin G/H synthase 2 [K11987; EC 1.14.99.1]
  NOS2 (100436584): nitric oxide synthase, inducible [K13241; EC 1.14.13.39]

## Compounds on the reference map, across all species
Retinoate; Phosphatidylinositol-3,4,5-trisphosphate; 9-cis-Retinoic acid

This pathway is Small cell lung cancer - Pongo abelii (Sumatran orangutan).
KEGG pathway pon05222
Class: Human Diseases > Cancer: specific types

Lung cancer is a leading cause of cancer death among men and women in industrialized countries. Small cell lung carcinoma (SCLC) is a highly aggressive neoplasm, which accounts for approximately 25% of all lung cancer cases. Molecular mechanisms altered in SCLC include induced expression of oncogene, MYC, and loss of tumorsuppressor genes, such as p53, PTEN, RB, and FHIT. The overexpression of MYC proteins in SCLC is largely a result of gene amplification. Such overexpression leads to more rapid proliferation and loss of terminal differentiation. Mutation or deletion of p53 or PTEN can lead to more rapid proliferation and reduced apoptosis. The retinoblastoma gene RB1 encodes a nuclear phosphoprotein that helps to regulate cell-cycle progression. The fragile histidine triad gene FHIT encodes the enzyme diadenosine triphosphate hydrolase, which is thought to have an indirect role in proapoptosis and cell-cycle control.

## Related pathways
  Cell cycle; p53 signaling pathway; PI3K-Akt signaling pathway; Apoptosis; Focal adhesion; ECM-receptor interaction
